# Arginine biosynthesis - Treponema pallidum subsp. pallidum Nichols
KEGG pathway tpw00220
Organism: Treponema pallidum subsp. pallidum Nichols (Prokaryotes > Bacteria > Spirochaetota > Treponema)
Derived from the reference map by orthology, which does not show that the pathway is active here.
Only part of this genome's gene assignments is listed here.
Class: Metabolism > Amino acid metabolism

## Reactions
* 2-Oxoglutarate => L-Glutamate. L-Aspartate + 2-Oxoglutarate <=> Oxaloacetate + L-Glutamate (R00355, EC 2.6.1.1). Catalysed by aspartate aminotransferase: TPANIC_0223.
